L-proline degradation into L-glutamate in Paracoccus solventivorans

Class: Amino-acid degradation. Proteins placed by automatic annotation (unreviewed entries).

Sub-pathway: L-glutamate from L-proline
Step 2 of 2: L-glutamate gamma-semialdehyde dehydrogenase (EC 1.2.1.88); proline dehydrogenase (EC 1.5.5.2). Genes: SAMN05444389_10596 (A0A1M7H1N5)
  L-glutamate 5-semialdehyde + NAD(+) + H2O = L-glutamate + NADH + 2 H(+) [RHEA:30235]
  L-proline + a quinone = (S)-1-pyrroline-5-carboxylate + a quinol + H(+) [RHEA:23784]
